Pathway: ABC transporters - Vespula pensylvanica (western yellowjacket)
KEGG pathway vps02010
Organism: Vespula pensylvanica (western yellowjacket) (Eukaryotes > Animals > Insects > Hymenoptera)
The steps and any description are KEGG's general ones. This genome's genes are matched to them by orthology.
Class: Environmental Information Processing > Membrane transport

The ATP-binding cassette (ABC) transporters form one of the largest known protein families, and are widespread in bacteria, archaea, and eukaryotes. They couple ATP hydrolysis to active transport of a wide variety of substrates such as ions, sugars, lipids, sterols, peptides, proteins, and drugs. The structure of a prokaryotic ABC transporter usually consists of three components; typically two integral membrane proteins each having six transmembrane segments, two peripheral proteins that bind and hydrolyze ATP, and a periplasmic (or lipoprotein) substrate-binding protein. Many of the genes for the three components form operons as in fact observed in many bacterial and archaeal genomes. On the other hand, in a typical eukaryotic ABC transporter, the membrane spanning protein and the ATP-binding protein are fused, forming a multi-domain protein with the membrane-spanning domain (MSD) and the nucleotide-binding domain (NBD).

Genes
* 122626841: ATP-binding cassette sub-family G member 5 [K05683]
* 122628277: cholesterol transporter ABCA5-like isoform X1 [K05648]
* 122628342: ATP-binding cassette sub-family C member 10 [K05674]
* 122628389: multidrug resistance-associated protein 5-like isoform X1 [K05668]
* ABCB7 (122628936): iron-sulfur clusters transporter ABCB7, mitochondrial isoform X1 [K05662]
* ldd (122629549): uncharacterized protein LOC122629549 isoform X1 [K05647]
* Mdr49 (122629579): multidrug resistance protein homolog 49-like isoform X1 [K05658; EC 7.6.2.2]
* 122630245: ATP-binding cassette sub-family A member 2-like isoform X1 [K05643]
* 122630807: probable multidrug resistance-associated protein lethal(2)03659 isoform X1 [K05673]
* 122631280: ATP-binding cassette sub-family C member 4 isoform X1 [K05673]
* 122631363: ATP-binding cassette sub-family B member 10, mitochondrial [K05657]
* 122632549: ATP-binding cassette sub-family G member 1-like [K05679]
* Atet (122632795): ATP-binding cassette sub-family G member 4 [K05679]
* Pmp70 (122632905): ATP-binding cassette sub-family D member 3 [K05677; EC 7.6.2.4]
* 122633205: ATP-binding cassette sub-family G member 1 isoform X1 [K05679]
* 122633206: ATP-binding cassette sub-family G member 1-like [K05679]
* E23 (122633676): ABC transporter G family member 14 isoform X1 [K05681]
* 122634558: mitochondrial potassium channel ATP-binding subunit isoform X1 [K05655]
* 122634775: ATP-binding cassette sub-family C member 4-like isoform X1 [K05673]
* 122634776: ATP-binding cassette sub-family C member 4-like [K05673]
* 122634816: ATP-binding cassette sub-family G member 1-like isoform X1 [K05679]
* 122634996: ATP-binding cassette sub-family G member 4-like [K05679]
* 122636165: ATP-binding cassette sub-family C member 4-like [K05673]
* MRP (122636436): multidrug resistance-associated protein 1 isoform X1 [K05665; EC 7.6.2.3]
* Hmt-1 (122636708): ATP-binding cassette sub-family B member 6 [K05661]
* 122636883: ATP-binding cassette sub-family G member 1-like isoform X1 [K05679]
* 122637004: ATP-binding cassette sub-family G member 4-like [K05680]
* 122637006: ATP-binding cassette sub-family G member 1 isoform X1 [K05679]
* 122637007: ATP-binding cassette sub-family G member 1-like [K05680]
* ABCD (122638056): ATP-binding cassette sub-family D member [K05676; EC 7.6.2.4]
* 122638228: ATP-binding cassette sub-family G member 5 [K05684]
